# Glycolysis / Gluconeogenesis - Nostocales cyanobacterium HT-58-2
KEGG pathway ncn00010
Organism: Nostocales cyanobacterium HT-58-2 (Prokaryotes > Bacteria > Cyanobacteriota > unclassified Nostocales)
Projected from a reference pathway through KEGG orthologs, so not all of it need apply to this organism.
Class: Metabolism > Carbohydrate metabolism

Glycolysis is the process of converting glucose into pyruvate and generating small amounts of ATP (energy) and NADH (reducing power). It is a central pathway that produces important precursor metabolites: six-carbon compounds of glucose-6P and fructose-6P and three-carbon compounds of glycerone-P, glyceraldehyde-3P, glycerate-3P, phosphoenolpyruvate, and pyruvate. Acetyl-CoA, another important precursor metabolite, is produced by oxidative decarboxylation of pyruvate. When the enzyme genes of this pathway are examined in completely sequenced genomes, the reaction steps of three-carbon compounds from glycerone-P to pyruvate form a conserved core module, which is found in almost all organisms and which sometimes contains operon structures in bacterial genomes. Gluconeogenesis is a synthesis pathway of glucose from noncarbohydrate precursors. It is essentially a reversal of glycolysis with minor variations of alternative paths.

Glycolysis (Embden-Meyerhof pathway), glucose => pyruvate (module M00001, complete in this genome)
1. alpha-D-Glucose => alpha-D-Glucose 6-phosphate. ATP + alpha-D-Glucose <=> ADP + alpha-D-Glucose 6-phosphate (R01786, EC 2.7.1.2). Catalysed by glucokinase: BZZ01_27735; glucokinase: BZZ01_00875, BZZ01_06125. Alternatively: Polyphosphate + alpha-D-Glucose <=> Polyphosphate + alpha-D-Glucose 6-phosphate (R02189, EC 2.7.1.63). Catalysed by polyphosphate glucokinase: BZZ01_10095.
2. alpha-D-Glucose 6-phosphate <=> D-Fructose 6-phosphate (R13199, EC 5.3.1.9). Catalysed by glucose-6-phosphate isomerase: BZZ01_00525, pgi (BZZ01_00560), BZZ01_14830.
3. D-Fructose 6-phosphate => D-Fructose 1,6-bisphosphate. ATP + D-Fructose 6-phosphate <=> ADP + D-Fructose 1,6-bisphosphate (R00756, EC 2.7.1.11). Catalysed by ATP-dependent phosphofructokinase / diphosphate-dependent phosphofructokinase: BZZ01_04320, BZZ01_27255.
4. D-Fructose 1,6-bisphosphate <=> Glycerone phosphate + D-Glyceraldehyde 3-phosphate (R01068, EC 4.1.2.13). Catalysed by fructose-bisphosphate aldolase, class II: BZZ01_18465; fructose-bisphosphate aldolase, class I: BZZ01_00545, BZZ01_11915.
5. Glycerone phosphate <=> D-Glyceraldehyde 3-phosphate. D-Glyceraldehyde 3-phosphate <=> Glycerone phosphate (R01015, EC 5.3.1.1). Catalysed by triosephosphate isomerase (TIM): BZZ01_06480.
6. D-Glyceraldehyde 3-phosphate <=> 3-Phospho-D-glyceroyl phosphate. D-Glyceraldehyde 3-phosphate + Orthophosphate + NAD+ <=> 3-Phospho-D-glyceroyl phosphate + NADH + H+ (R01061, EC 1.2.1.12, 1.2.1.59). Catalysed by glyceraldehyde 3-phosphate dehydrogenase (phosphorylating): BZZ01_01540; glyceraldehyde-3-phosphate dehydrogenase (NAD(P)+) (phosphorylating): BZZ01_26190. Alternatively: D-Glyceraldehyde 3-phosphate + Orthophosphate + NADP+ <=> 3-Phospho-D-glyceroyl phosphate + NADPH + H+ (R01063, EC 1.2.1.59). Catalysed by glyceraldehyde-3-phosphate dehydrogenase (NAD(P)+) (phosphorylating): BZZ01_26190.
7. 3-Phospho-D-glyceroyl phosphate <=> 3-Phospho-D-glycerate. ATP + 3-Phospho-D-glycerate <=> ADP + 3-Phospho-D-glyceroyl phosphate (R01512, EC 2.7.2.3). Catalysed by phosphoglycerate kinase: BZZ01_07820.
8. 3-Phospho-D-glycerate <=> 2-Phospho-D-glycerate. 2-Phospho-D-glycerate <=> 3-Phospho-D-glycerate (R01518, EC 5.4.2.11, 5.4.2.12). Catalysed by 2,3-bisphosphoglycerate-dependent phosphoglycerate mutase: BZZ01_23040; 2,3-bisphosphoglycerate-independent phosphoglycerate mutase: BZZ01_16485.
9. 2-Phospho-D-glycerate <=> Phosphoenolpyruvate. 2-Phospho-D-glycerate <=> Phosphoenolpyruvate + H2O (R00658, EC 4.2.1.11). Catalysed by enolase 1/2/3: BZZ01_29705.
10. Phosphoenolpyruvate => Pyruvate. ATP + Pyruvate <=> ADP + Phosphoenolpyruvate (R00200, EC 2.7.1.40). Catalysed by pyruvate kinase: BZZ01_22320.

Gluconeogenesis, oxaloacetate => fructose-6P (module M00003, complete in this genome)
1. Oxaloacetate => Phosphoenolpyruvate. ATP + Oxaloacetate <=> ADP + Phosphoenolpyruvate + CO2 (R00341, EC 4.1.1.49). Catalysed by phosphoenolpyruvate carboxykinase (ATP): BZZ01_32520.
2. Phosphoenolpyruvate <=> 2-Phospho-D-glycerate. Reaction R00658 (BZZ01_29705), as in step 9 of module M00001.
3. 2-Phospho-D-glycerate <=> 3-Phospho-D-glycerate. Reaction R01518 (BZZ01_23040, BZZ01_16485), as in step 8 of module M00001.
4. 3-Phospho-D-glycerate <=> 3-Phospho-D-glyceroyl phosphate. Reaction R01512 (BZZ01_07820), as in step 7 of module M00001.
5. 3-Phospho-D-glyceroyl phosphate <=> D-Glyceraldehyde 3-phosphate. Reaction R01061 (BZZ01_01540, BZZ01_26190), as in step 6 of module M00001. Alternatively: Reaction R01063 (BZZ01_26190), as in step 6 of module M00001.
6. D-Glyceraldehyde 3-phosphate <=> Glycerone phosphate. Reaction R01015 (BZZ01_06480), as in step 5 of module M00001.
7. Glycerone phosphate + D-Glyceraldehyde 3-phosphate <=> D-Fructose 1,6-bisphosphate. Reaction R01068 (BZZ01_18465, BZZ01_00545, BZZ01_11915), as in step 4 of module M00001.
8. D-Fructose 1,6-bisphosphate => D-Fructose 6-phosphate. D-Fructose 1,6-bisphosphate + H2O <=> D-Fructose 6-phosphate + Orthophosphate (R00762, EC 3.1.3.11). Catalysed by fructose-1,6-bisphosphatase I: BZZ01_29190; fructose-1,6-bisphosphatase II / sedoheptulose-1,7-bisphosphatase: BZZ01_20790.

Pyruvate oxidation, pyruvate => acetyl-CoA (module M00307, complete in this genome)
1. Pyruvate + Thiamin diphosphate => 2-(alpha-Hydroxyethyl)thiamine diphosphate. Pyruvate + Thiamin diphosphate <=> 2-(alpha-Hydroxyethyl)thiamine diphosphate + CO2 (R00014, EC 1.2.4.1). Catalysed by pyruvate dehydrogenase E1 component subunit alpha: BZZ01_18480; pyruvate dehydrogenase E1 component subunit beta: BZZ01_29985.
2. 2-(alpha-Hydroxyethyl)thiamine diphosphate + Enzyme N6-(lipoyl)lysine <=> [Dihydrolipoyllysine-residue acetyltransferase] S-acetyldihydrolipoyllysine + Thiamin diphosphate (R03270, EC 1.2.4.1). Catalysed by pyruvate dehydrogenase E1 component subunit alpha: BZZ01_18480; pyruvate dehydrogenase E1 component subunit beta: BZZ01_29985.
3. [Dihydrolipoyllysine-residue acetyltransferase] S-acetyldihydrolipoyllysine <=> Acetyl-CoA + Enzyme N6-(dihydrolipoyl)lysine. Acetyl-CoA + Enzyme N6-(dihydrolipoyl)lysine <=> CoA + [Dihydrolipoyllysine-residue acetyltransferase] S-acetyldihydrolipoyllysine (R02569, EC 2.3.1.12). Catalysed by pyruvate dehydrogenase E2 component (dihydrolipoyllysine-residue acetyltransferase): BZZ01_30265.
Alternative to steps 1-3: Pyruvate => Acetyl-CoA. Pyruvate + CoA + NAD+ <=> Acetyl-CoA + CO2 + NADH + H+ (R00209, EC 1.2.1.104). Catalysed by pyruvate dehydrogenase E1 component subunit alpha: BZZ01_18480; pyruvate dehydrogenase E1 component subunit beta: BZZ01_29985; dihydrolipoyl dehydrogenase: BZZ01_08280; pyruvate dehydrogenase E2 component (dihydrolipoyllysine-residue acetyltransferase): BZZ01_30265. Alternatively: 2 Reduced ferredoxin + Acetyl-CoA + CO2 + 2 H+ <=> 2 Oxidized ferredoxin + Pyruvate + CoA (R01196, EC 1.2.7.1). Catalysed by pyruvate-ferredoxin/flavodoxin oxidoreductase: BZZ01_04225, BZZ01_05955. Alternatively: Pyruvate + CoA + Oxidized flavodoxin <=> Acetyl-CoA + CO2 + Reduced flavodoxin (R10866, EC 1.2.8.1). Catalysed by pyruvate-ferredoxin/flavodoxin oxidoreductase: BZZ01_04225, BZZ01_05955.
4. Enzyme N6-(dihydrolipoyl)lysine <=> Enzyme N6-(lipoyl)lysine. Enzyme N6-(dihydrolipoyl)lysine + NAD+ <=> Enzyme N6-(lipoyl)lysine + NADH + H+ (R07618, EC 1.8.1.4). Catalysed by dihydrolipoyl dehydrogenase: BZZ01_08280.

Further reactions
beta-D-Glucose => beta-D-Glucose 6-phosphate. ATP + beta-D-Glucose <=> ADP + beta-D-Glucose 6-phosphate (R01600, EC 2.7.1.2). Catalysed by glucokinase: BZZ01_27735; glucokinase: BZZ01_00875, BZZ01_06125.
beta-D-Glucose => beta-D-Glucose 6-phosphate. Polyphosphate + beta-D-Glucose <=> Polyphosphate + beta-D-Glucose 6-phosphate (R02187, EC 2.7.1.63). Catalysed by polyphosphate glucokinase: BZZ01_10095.
alpha-D-Glucose 6-phosphate <=> beta-D-Glucose 6-phosphate (R02739, EC 5.3.1.9). Catalysed by glucose-6-phosphate isomerase: BZZ01_00525, pgi, BZZ01_14830.
alpha-D-Glucose 6-phosphate <=> beta-D-Fructose 6-phosphate (R02740, EC 5.3.1.9). Catalysed by glucose-6-phosphate isomerase: BZZ01_00525, pgi, BZZ01_14830.
D-Fructose 6-phosphate <=> D-Fructose 1,6-bisphosphate. Diphosphate + D-Fructose 6-phosphate <=> Orthophosphate + D-Fructose 1,6-bisphosphate (R00764, EC 2.7.1.90). Catalysed by ATP-dependent phosphofructokinase / diphosphate-dependent phosphofructokinase: BZZ01_04320, BZZ01_27255.
Pyruvate <=> Phosphoenolpyruvate. ATP + Pyruvate + H2O <=> AMP + Phosphoenolpyruvate + Orthophosphate (R00199, EC 2.7.9.2). Catalysed by pyruvate, water dikinase: BZZ01_04315, BZZ01_14585, BZZ01_29015, BZZ01_31190.
Acetate => Acetyl-CoA. ATP + Acetate + CoA <=> AMP + Diphosphate + Acetyl-CoA (R00235, EC 6.2.1.1). Catalysed by acetyl-CoA synthetase: BZZ01_30875.
Acetaldehyde <=> Acetate. Acetaldehyde + NAD+ + H2O <=> Acetate + NADH + H+ (R00710, EC 1.2.1.3). Catalysed by aldehyde dehydrogenase (NAD+): BZZ01_17925.
Ethanol <=> Acetaldehyde. Ethanol + NAD+ <=> Acetaldehyde + NADH + H+ (R00754, EC 1.1.1.1). Catalysed by S-(hydroxymethyl)glutathione dehydrogenase / alcohol dehydrogenase: BZZ01_01520; alcohol dehydrogenase, propanol-preferring: BZZ01_17010.
D-Glucose 1-phosphate <=> alpha-D-Glucose 6-phosphate (R00959, EC 5.4.2.2). Catalysed by phosphoglucomutase: BZZ01_01550.

Modules complete in this genome
Glycolysis, core module involving three-carbon compounds (M00002)
Gluconeogenesis, oxaloacetate => fructose-6P (M00003)
Glycolysis (Embden-Meyerhof pathway), glucose => pyruvate (M00001)
Pyruvate oxidation, pyruvate => acetyl-CoA (M00307)
